Fatty acids biosynthesis in Coxiella-like endosymbiont of Amblyomma americanum

Genome GCF_002850495.1 (Gammaproteobacteria); 9 of 15 orthologous groups present.

- AccA, Acetyl-CoA carboxylase alpha subunit (COG0825; EC 6.4.1.2): B1F76_RS00575 (WP_039669813.1, 316 aa)
- AccB, Biotin carboxyl carrier protein (COG0511): B1F76_RS00360 (WP_039669782.1, 156 aa)
- AccD, Acetyl-CoA carboxylase beta subunit (COG0777; EC 6.4.1.2): B1F76_RS02390 (WP_148115140.1, 297 aa)
- FabD, Malonyl CoA-acyl carrier protein transacylase (COG0331; EC 2.3.1.39): B1F76_RS02930 (WP_039670137.1, 315 aa)
- FabH, 3-oxoacyl-[acyl-carrier-protein] synthase III (COG0332; EC 2.3.1.41;EC 2.3.1.180): B1F76_RS02925 (WP_039670136.1, 320 aa)
- FabG, 3-oxoacyl-[acyl-carrier-protein] reductase (COG1028; EC 1.1.1.100): B1F76_RS02935 (WP_148115156.1, 248 aa)
- FabA, 3-hydroxymyristoyl/3-hydroxydecanoyl-[acyl carrier protein] dehydratase (COG0764; EC 4.2.1.59): B1F76_RS00915 (WP_039669862.1, 145 aa)
- FabB, 3-oxoacyl-[acyl-carrier-protein] synthase (COG0304; EC 2.3.1.41): B1F76_RS02945 (WP_148115178.1, 414 aa)
- AcpP, Acyl carrier protein (COG0236): B1F76_RS02940 (WP_039670139.1, 83 aa)
Not found in this genome: AccC (COG0439), FabI (COG0623), PaaJ (COG0183), FadB (COG1250), CaiD (COG1024), CaiA (COG1960)
